FAD biosynthesis in Neisseria animaloris

Class: Cofactor biosynthesis. Proteins placed by automatic annotation (unreviewed entries).

Sub-pathway: FAD from FMN
Step 1 of 1: FAD synthase (EC 2.7.7.2); riboflavin kinase (EC 2.7.1.26). Genes: ribF (NCTC12227_01349, A0A3S5BQB2)
  FMN + ATP + H(+) = FAD + diphosphate [RHEA:17237]
  riboflavin + ATP = FMN + ADP + H(+) [RHEA:14357]
